# Corynebacterium glutamicum C1

Carbohydrate-active enzymes of this genome, by CAZy family (locus or protein name [GenBank protein]).
Taxonomy ID: 1718
Lineage: cellular organisms; Bacteria; Bacillati; Actinomycetota; Actinomycetes; Mycobacteriales; Corynebacteriaceae; Corynebacterium
Glycoside Hydrolases (GH) in 20 proteins; GlycosylTransferases (GT) in 34 proteins; Carbohydrate Esterases (CE) in 5 proteins; Carbohydrate-Binding Modules (CBM) in 3 proteins

GH3 (1): cgc1_3158 (Naga2) [ASW15150.1]
GH13 (4): cgc1_1012 (CdaS) [ASW13594.1]; cgc1_2529 (TreS) [ASW14673.1]; cgc1_2323 (TreY) [ASW14494.1]; cgc1_1382 (GlgE) [ASW13864.1]
GH15 (1): cgc1_2487 [ASW14636.1]
GH16 (1): cgc1_2896 [ASW14930.1]
GH32 (2): cgc1_2927 (ScrB) [ASW14959.1]; cgc1_1267 [ASW13771.1]
GH33 (2): cgc1_2935 (NanP) [ASW14966.1]; cgc1_1756 (NanH) [ASW14166.1]
GH76 (1): cgc1_3069 [ASW15082.1]
GH77 (1): cgc1_2523 (MalQ) [ASW14667.1]
GHnc (4): cgc1_1037 (Rpf2) [ASW13600.1]; cgc1_1110 [ASW13665.1]; cgc1_0936 (Rpf1) [ASW13524.1]; cgc1_0955 [ASW13541.1]
GT2 (10): cgc1_0396 [ASW13115.1]; cgc1_0424 [ASW13142.1]; cgc1_0246 [ASW12987.1]; cgc1_2709 (fragment) [ASW14791.1]; cgc1_3191 (GlfT) [ASW15178.1]; cgc1_0848 (WbbL) [ASW13441.1]; cgc1_0394 [ASW13113.1]; cgc1_0163 [ASW12918.1]; cgc1_0438 [ASW13150.1]; cgc1_1672 (PpmC) [ASW14095.1]
GT4 (7): cgc1_3166 [ASW15157.1]; cgc1_1268 (GlgA) [ASW13772.1]; cgc1_0554 [ASW13253.1]; cgc1_2400 [ASW14564.1]; cgc1_0420 [ASW13138.1]; cgc1_1876 [ASW14272.1]; cgc1_0481 (MshA) [ASW13187.1]
GT20 (1): cgc1_2907 (OtsA) [ASW14940.1]
GT28 (1): cgc1_2369 (MurG) [ASW14536.1]
GT35 (2): cgc1_2289 (Glgp2) [ASW14472.1]; cgc1_1479 (Glgp1) [ASW13942.1]
GT39 (1): cgc1_1014 (PmT) [ASW13595.1]
GT51 (2): cgc1_0336 (PonA) [ASW13068.1]; cgc1_3313 (MrcB) [ASW15281.1]
GT53 (1): cgc1_0235 (EmB) [ASW12976.1]
GT81 (1): cgc1_1263 [ASW13767.1]
GT85 (1): cgc1_0236 [ASW12977.1]
GT87 (2): cgc1_2389 [ASW14554.1]; cgc1_2390 [ASW14555.1]
GT87+GT87 (1): cgc1_2393 [ASW14558.1]
GT89 (1): cgc1_3187 [ASW15175.1]
GT119 (2): cgc1_2370 (FtsW) [ASW14537.1]; cgc1_0061 (RodA) [ASW12834.1]
GTnc (1): cgc1_0532 [ASW13235.1]
CE1 (2): cgc1_3186 (Cmt2) [ASW15174.1]; cgc1_3182 [ASW15172.1]
CE9 (1): cgc1_2929 (Naga1) [ASW14961.1]
CE14 (2): cgc1_1250 (MshB) [ASW13755.1]; cgc1_1127 (McA) [ASW13680.1]
CBM48+GH13 (3): cgc1_2333 (TreZ) [ASW14503.1]; cgc1_2310 (GlgX) [ASW14492.1]; cgc1_1381 (GlgB) [ASW13863.1]